Organism: Physcomitrium patens
Source: MapMan bin assignment (PLAZA 5.0)

Component c1 (4):
LOC112285102, LOC112288157, LOC112288288, LOC112288855

Peptidase component MPP heterodimer (5):
- Pp3c11_12620
- LOC112280315 (mitochondrial-processing peptidase subunit alpha)
- LOC112293601 (putative mitochondrial-processing peptidase subunit beta, mitochondrial)
- LOC112290603 (mitochondrial-processing peptidase subunit alpha)
- LOC112280859 (mitochondrial-processing peptidase subunit alpha)

Rieske iron-sulphur component UCR1 (4):
LOC112286142, LOC112289440, Pp3c20_18360, LOC112276141

Component QCR6 (3):
- LOC112277673 (uncharacterized LOC112277673)
- LOC112277698 (uncharacterized LOC112277698)
- Pp3c19_20470

Component QCR7 (3):
- LOC112277179 (cytochrome b-c1 complex subunit 7-2, mitochondrial)
- LOC112283252 (cytochrome b-c1 complex subunit 7-2, mitochondrial)
- LOC112287703 (cytochrome b-c1 complex subunit 7-2, mitochondrial)

Component QCR8 (4):
LOC112280246 LOC112284417 LOC141046091 Pp3c11_2590

Component QCR9 (3):
LOC112284414, LOC112289007, Pp3c21_10960

Component QCR10 (1):
- Pp3c1_22660

MapMan bin: Cellular respiration > oxidative phosphorylation > cytochrome c reductase complex
Identifier: 2.4.3
Parent bin: Cellular respiration > oxidative phosphorylation
Child terms with annotated genes: Cellular respiration > oxidative phosphorylation > cytochrome c reductase complex > component cytochrome c1 (4); Cellular respiration > oxidative phosphorylation > cytochrome c reductase complex > peptidase component MPP heterodimer (5); Cellular respiration > oxidative phosphorylation > cytochrome c reductase complex > Rieske iron-sulphur component UCR1 (4); Cellular respiration > oxidative phosphorylation > cytochrome c reductase complex > component QCR6 (3); Cellular respiration > oxidative phosphorylation > cytochrome c reductase complex > component QCR7 (3); Cellular respiration > oxidative phosphorylation > cytochrome c reductase complex > component QCR8 (4); Cellular respiration > oxidative phosphorylation > cytochrome c reductase complex > component QCR9 (3); Cellular respiration > oxidative phosphorylation > cytochrome c reductase complex > component QCR10 (1)
